IMP biosynthesis via salvage pathway in Lactobacillus hominis DSM 23910 = CRBIP 24.179

Class: Purine metabolism. Proteins placed by automatic annotation (unreviewed entries).

Sub-pathway: IMP from hypoxanthine
Step 1 of 1: hypoxanthine phosphoribosyltransferase (EC 2.4.2.8). Genes: BN55_02320 (I7KHI6)
  IMP + diphosphate = hypoxanthine + 5-phospho-alpha-D-ribose 1-diphosphate [RHEA:17973]
  GMP + diphosphate = guanine + 5-phospho-alpha-D-ribose 1-diphosphate [RHEA:25424]
Step 1 of 1: hypoxanthine phosphoribosyltransferase (EC 2.4.2.8). Genes: BN55_02775 (I7IVY4)
  GMP + diphosphate = guanine + 5-phospho-alpha-D-ribose 1-diphosphate [RHEA:25424]
  IMP + diphosphate = hypoxanthine + 5-phospho-alpha-D-ribose 1-diphosphate [RHEA:17973]
